EMBL GEMs Ruegeria mobilis F1926: genome-scale metabolic model of Ruegeria mobilis F1926
Built automatically with CarveMe from the RefSeq genome (Machado et al. 2018, PMID 30192979).

The model has 1737 reactions, 1236 metabolites and 928 genes. Metabolites by compartment: cytosol 876, periplasm 204, extracellular space 156.
The model file names no subsystems; reactions are grouped by the subsystem or pathway that their identifiers have in BiGG, VMH, KEGG or MetaCyc, so a group may be only a fragment of its pathway.

Subsystems (reactions, genes):
- Exchange and demand reactions: 156, 0
- Cofactor and Prosthetic Group Biosynthesis: 135, 121
- Transport, Inner Membrane: 132, 72
- Glycerophospholipid metabolism: 117, 19
- Cell Envelope Biosynthesis: 116, 49
- Nucleotide Salvage Pathway: 102, 66
- Alternate Carbon Metabolism: 97, 88
- Transport, Outer Membrane Porin: 74, 5
- Transport: 62, 91
- Membrane Lipid Metabolism: 61, 37
- Arginine and proline metabolism: 39, 42
- Inorganic Ion Transport and Metabolism: 39, 33
- Murein Recycling: 29, 22
- PHAs Metabolism: 24, 2
- Valine, leucine, and isoleucine metabolism: 21, 22
- Transport, Outer Membrane: 21, 7
- Purine and Pyrimidine Biosynthesis: 20, 20
- Tyrosine, Tryptophan, and Phenylalanine Metabolism: 20, 25
- Glycolysis / Gluconeogenesis: 20, 22
- Transport, extracellular: 19, 19
- Methionine Metabolism: 18, 12
- Reactions with no subsystem: 18, 11
- Lysine metabolism: 16, 11
- Histidine metabolism: 16, 19
- Lipopolysaccharide Biosynthesis / Recycling: 16, 13
- Amino acids and related molecules: 15, 13
- Oxidative Phosphorylation: 13, 20
- Pentose phosphate pathway: 13, 14
- Threonine and Lysine Metabolism: 12, 16
- Folate Metabolism: 11, 10
- Murein Biosynthesis: 11, 10
- Cysteine Metabolism: 10, 15
- Citric Acid Cycle: 9, 11
- Pyruvate metabolism: 9, 11
- Membrane Metabolism: 9, 1
- 4 hydroxyphenylacetate catabolism: 8, 8
- Amino Acid Metabolism: 8, 5
- Aromatic Compound degradation: 8, 5
- Alanine and Aspartate Metabolism: 8, 12
- Glycine and Serine Metabolism: 8, 9
- Nucleotides and nucleic acids: 7, 6
- Carbohydrates and related molecules: 7, 3
- Valine, leucine and isoleucine degradation: 7, 6
- Tyrosine metabolism: 6, 8
- Sulfur metabolism: 6, 5
- Nitrogen metabolism: 6, 7
- Aromatic Compounds Degradation, B Ketoadipate pathway: 5, 6
- Lipids: 5, 2
- Methylglyoxal Metabolism: 5, 5
- Central Metabolism: 5, 6
- Anaplerotic Reactions: 5, 7
- NAD Metabolism: 5, 4
- Vitamins and Cofactor Biosynthesis: 4, 4
- Nucleotides: 4, 2
- Glutamate metabolism: 4, 7
- Glycine, serine, alanine, and threonine metabolism: 4, 4
- Glycolysis: 3, 2
- Fatty Acid Degradation: 3, 5
- Riboflavin metabolism: 3, 3
- Butanoate metabolism: 3, 2
- Lysine biosynthesis: 3, 2
- Nucleotide Metabolism: 3, 3
- TCA cycle: 3, 4
- Glycerolipid metabolism: 3, 5
- Aromatic Compounds Degradation, Toluene Pathway: 3, 2
- Pyrimidine catabolism: 3, 3
- Polyprenyl Metabolism: 3, 2
- Fatty acid activation: 3, 4
- Fructose and mannose metabolism: 3, 2
- Phosphate and sulfur: 3, 1
- Galactose metabolism: 3, 0
- Pentose and glucuronate interconversions: 3, 3
- Propanoate metabolism: 2, 2
- 1 2 Propanediol Catabolism: 2, 1
- Redox Metabolism: 2, 3
- Purine metabolism: 2, 2
- Glycine, serine and threonine metabolism: 2, 3
- Alternate Carbon and Nitrogen source, Amines and Polyamines Metabolism: 2, 3
- Other Amino Acid Metabolism: 2, 2
- Fatty Acid Metabolism: 2, 0
- Glyoxylate and dicarboxylate metabolism: 2, 3
- Glyoxylate Metabolism: 2, 2
- Energy Metabolism: 2, 1
- Pyrimidine metabolism: 2, 1
- Biomass and maintenance functions: 2, 2
- Gluconeogenesis: 2, 4
- Respiration: 2, 1
- Benzoate degradation: 1, 2
- Urea cycle and metabolism of amino groups: 1, 1
- Carbohydrate Metabolism: 1, 0
- Coenzymes and prosthetic groups: 1, 1
- Purine metabolism (De novo): 1, 2
- Stickland Reaction: 1, 1
- Urea cycle/amino group metabolism: 1, 1
- Phenylacetyl-CoA pathway: 1, 3
- Fatty acid synthesis: 1, 0
- Methane metabolism: 1, 5
- Wood Ljungadhl Pathway: 1, 2
- Membrane bioenergetics: 1, 0
- Photosynthesis: 1, 0
- One carbon pool by folate: 1, 3
- Putative Transporters: 1, 0
- Terpenoid backbone biosynthesis: 1, 2
- Channel-type facilitator: 1, 5
- Starch and sucrose metabolism: 1, 1
- Inositol phosphate metabolism: 1, 2
- Inositol Metabolism: 1, 1
- Other: 1, 0
- Aromatic Acid Breakdown: 1, 1
- Phenylalanine metabolism: 1, 6
- Vitamin B6 metabolism: 1, 1
- Pyridoxine Metabolism: 1, 1
- Secondary transporters: 1, 0
- Alanine, aspartate and glutamate metabolism: 1, 2
- Oxidoreduction of electron transfer metabolites: 1, 1
- SUCC transport: 1, 1
- FUM transport: 1, 0
- Cofactor and Prosthetic Group Metabolism: 1, 3
- Tryptophan metabolism: 1, 5
- UREA CYCLE: 1, 3
- Transport, ABC system: 1, 5

Biomass reaction Biomass reaction: 0.000215957 10-Formyltetrahydrofolate + 0.497466 L-Alanine + 0.000215957 S-Adenosyl-L-methionine + 0.286451 L-Arginine + 0.233442 L-Asparagine + 0.233442 L-Aspartate + 52.4155 ATP + 0.00504062 Calcium + 0.00504062 Chloride + 0.000557809 Coenzyme A + 9.68419e-05 Co2+ + 0.129292 CTP + 0.000686609 Cu2+ + 0.0886878 L-Cysteine + 0.0253397 DATP + 0.0261638 DCTP + 0.0261638 DGTP + 0.0253397 DTTP + 0.000215957 Flavin adenine dinucleotide oxidized + 0.00650293 Fe2+ + 0.00756142 Fe3+ + 0.254849 L-Glutamine + 0.254849 L-Glutamate + 0.59329 Glycine + 0.208303 GTP + 47.0666 H2O + 0.0917461 L-Histidine + 0.281354 L-Isoleucine + 0.189029 Potassium + 0.436303 L-Leucine + 0.332324 L-Lysine + 0.148832 L-Methionine + 0.00840103 Magnesium + 0.000215957 5,10-Methylenetetrahydrofolate + 0.000669178 Mn2+ + 9.68419e-05 Menaquinol 8 + 0.00177318 Nicotinamide adenine dinucleotide + 0.000432883 Nicotinamide adenine dinucleotide phosphate + 0.179414 L-Phenylalanine + 0.214074 L-Proline + 0.000215957 Pyridoxal 5'-phosphate + 0.000215957 Riboflavin + 0.208977 L-Serine + 0.004201 Sulfate + 0.000215957 5,6,7,8-Tetrahydrofolate + 0.000215957 Thiamine diphosphate + 0.245675 L-Threonine + 0.0550478 L-Tryptophan + 0.133541 L-Tyrosine + 0.0968419 Undecaprenyl-diphospho-N-acetylmuramoyl-(N-acetylglucosamine)-L-ala-D-glu-meso-2,6-diaminopimeloyl-D-ala-D-ala + 0.139553 UTP + 0.409798 L-Valine + 0.000330231 Zinc => 52.2462 ADP + 52.2462 H+ + 52.242 Phosphate + 0.749462 Diphosphate